L-lysine degradation via saccharopine pathway in Sphingomonas gellani

Class: Amino-acid degradation. Proteins placed by automatic annotation (unreviewed entries).

Sub-pathway: glutaryl-CoA from L-lysine
Step 6 of 6: dihydrolipoyllysine-residue succinyltransferase (EC 2.3.1.61). Genes: SAMN05192583_1316 (A0A1H8BDB6)
  N(6)-[(R)-dihydrolipoyl]-L-lysyl-[protein] + succinyl-CoA = N(6)-[(R)-S(8)-succinyldihydrolipoyl]-L-lysyl-[protein] + CoA [RHEA:15213]
